Protein ubiquitination in Nothoprocta ornata

Class: Protein modification. Proteins placed by automatic annotation (unreviewed entries).

Member: non-specific serine/threonine protein kinase (EC 2.7.11.1). Genes: Dcaf1 (NOTORN_R04352, A0A7K7BB57)
  L-seryl-[protein] + ATP = O-phospho-L-seryl-[protein] + ADP + H(+) [RHEA:17989]
  L-threonyl-[protein] + ATP = O-phospho-L-threonyl-[protein] + ADP + H(+) [RHEA:46608]
Member: small monomeric GTPase (EC 3.6.5.2). Genes: Rab40c (NOTORN_R04423, A0A7K7B7A3)
  GTP + H2O = GDP + phosphate + H(+) [RHEA:19669]
Other members. Genes: Rnf2 (NOTORN_R10619, A0A7K7AFD6), Rnf114 (NOTORN_R13055, A0A7K7AGP3), Neurl2 (NOTORN_R12986, A0A7K7AGQ6), Klhl3 (NOTORN_R03219, A0A7K7AGX7), Spsb3 (NOTORN_R08845, A0A7K7AHW5), Cul5 (NOTORN_R10842, A0A7K7AI95), Smurf1 (NOTORN_R08802, A0A7K7AIW8), Cul3 (NOTORN_R11884, A0A7K7AJH4), Spsb4 (NOTORN_R11915, A0A7K7AK84), Sh3rf1 (NOTORN_R05297, A0A7K7AKB6), Trip12 (NOTORN_R11882, A0A7K7AKM7), Nedd4 (NOTORN_R00376, A0A7K7AKU3), Ubac1 (NOTORN_R07486, A0A7K7AKY9), Asb2 (NOTORN_R00430, A0A7K7ALB0), Rnf185 (NOTORN_R08996, A0A7K7ALS6), Asb4 (NOTORN_R13552, A0A7K7AM64), Klhl22 (NOTORN_R09011, A0A7K7AM77), Asb6 (NOTORN_R00292, A0A7K7AMF9), Fbxo5 (NOTORN_R09737, A0A7K7ANK0), Dtx2 (NOTORN_R01777, A0A7K7AP45), Cblb (NOTORN_R12119, A0A7K7AP47), Crbn (NOTORN_R06379, A0A7K7APN5), Asb14 (NOTORN_R09182, A0A7K7AQ07), March4 (NOTORN_R11846, A0A7K7AQ11), Rnf166 (NOTORN_R03640, A0A7K7AQR4), Klhl36 (NOTORN_R04930, A0A7K7AR10), Fbxo31 (NOTORN_R03630, A0A7K7AR99), Socs3 (NOTORN_R03338, A0A7K7ARE9), Cul2 (NOTORN_R11208, A0A7K7ARW7), Rnf152 (NOTORN_R01133, A0A7K7ASG6), Asb15 (NOTORN_R11984, A0A7K7ASW5), Socs6 (NOTORN_R10570, A0A7K7ATS5), Ubr1 (NOTORN_R03510, A0A7K7ATV4), Ubr2 (NOTORN_R11301, A0A7K7AU60), Cbll1 (NOTORN_R08024, A0A7K7AUF5), Socs4 (NOTORN_R05099, A0A7K7AUF7), Uhrf2_0 (NOTORN_R04107, A0A7K7AV83), Rnf20 (NOTORN_R09819, A0A7K7AVZ3), Klhl17 (NOTORN_R13268, A0A7K7AWN4), Spsb1 (NOTORN_R06222, A0A7K7AWX4), Socs5 (NOTORN_R07010, A0A7K7AXM2), Rnf138 (NOTORN_R10070, A0A7K7AY33), Kctd21 (NOTORN_R02110, A0A7K7AYC3), Mylip (NOTORN_R01144, A0A7K7AYR6), Rnf182 (NOTORN_R14085, A0A7K7AYT0), Fbxo43 (NOTORN_R11178, A0A7K7AYV9), Mkrn1_0 (NOTORN_R13908, A0A7K7AZC5), Klhl15 (NOTORN_R01285, A0A7K7AZF4), Asb7 (NOTORN_R02558, A0A7K7AZG1), Siah1 (NOTORN_R00878, A0A7K7AZH3), Traf6 (NOTORN_R07178, A0A7K7AZP3), Sh3rf3 (NOTORN_R06643, A0A7K7AZR5), Siah3 (NOTORN_R13726, A0A7K7B0C4), Fbxo32 (NOTORN_R07152, A0A7K7B0X9), Cul1 (NOTORN_R12798, A0A7K7B1N1), Mycbp2 (NOTORN_R10052, A0A7K7B2A5), Rnf146b (NOTORN_R08575, A0A7K7B3W2), Hectd1 (NOTORN_R12716, A0A7K7B4C5), Asb1 (NOTORN_R13972, A0A7K7B4T5), Ltn1 (NOTORN_R04286, A0A7K7B5Q3), Rad18 (NOTORN_R02307, A0A7K7B5S5), Dcaf13 (NOTORN_R02880, A0A7K7B6I3), Znrf3 (NOTORN_R09438, A0A7K7B6U4), Socs1_0 (NOTORN_R02918, A0A7K7B736), Klhl25 (NOTORN_R01242, A0A7K7B7Q9), Asb5 (NOTORN_R11578, A0A7K7B7T5), Asb11 (NOTORN_R11501, A0A7K7B7V4), Wsb1 (NOTORN_R12335, A0A7K7B8A2), Fbxo25 (NOTORN_R10188, A0A7K7B8H3), Asb12 (NOTORN_R08127, A0A7K7B8J2), Asb9 (NOTORN_R11494, A0A7K7B8Q7), Mib1 (NOTORN_R04002, A0A7K7B8X1), Herc2 (NOTORN_R02891, A0A7K7B9E6), Asb3 (NOTORN_R01353, A0A7K7B9U7), Anapc2 (NOTORN_R04228, A0A7K7BAA7), Wwp2 (NOTORN_R00776, A0A7K7BAB3), Cish (NOTORN_R04351, A0A7K7BAH1), Ube4b (NOTORN_R04965, A0A7K7BB35), Dtx3l_0 (NOTORN_R09685, A0A7K7BBG8), Ifi35_1 (NOTORN_R14804, A0A7K7BBR3), Nedd4l (NOTORN_R07263, A0A7K7BBY6), Rnf43 (NOTORN_R11507, A0A7K7BC04), Anapc16 (NOTORN_R12599, A0A7K7BC58), Siah2 (NOTORN_R06969, A0A7K7BC61), Uba6 (NOTORN_R04017, A0A7K7BC78), Wsb2 (NOTORN_R02645, A0A7K7BD24), March11 (NOTORN_R05904, A0A7K7BDI5), Cbl (NOTORN_R04403, A0A7K7BE04), Cul4a (NOTORN_R08471, A0A7K7BEK3), Dtx3l_1 (NOTORN_R04320, A0A7K7BEU0), Mib2 (NOTORN_R08594, A0A7K7BF56), Asb13 (NOTORN_R04540, A0A7K7BFN1), Socs7 (NOTORN_R08623, A0A7K7BFR7), Spop (NOTORN_R02762, A0A7K7BFX3), Asb10 (NOTORN_R02795, A0A7K7BG15), Ddb1 (NOTORN_R10222, A0A7K7BG74), Prpf19 (NOTORN_R10220, A0A7K7BGZ4), Tulp4 (NOTORN_R03068, A0A7K7BH27), Uhrf2_1 (NOTORN_R01498, A0A7K7BHY5), Rnf41_0 (NOTORN_R14643, A0A7K7BJJ7), Rnf2b (NOTORN_R04649, A0A7K7BK31)
